EMBL GEMs Lewinella cohaerens DSM 23179: Purine and Pyrimidine Biosynthesis
Organism: Lewinella cohaerens DSM 23179
22 reactions and 20 genes.
The model file names no subsystems; reactions are grouped by the subsystem or pathway that their identifiers have in BiGG, VMH, KEGG or MetaCyc, so a group may be only a fragment of its pathway.

reaction | equation | compartment | EC | gene rule | PMID
ADSS: Adenylosuccinate synthase | L-Aspartate + GTP + IMP → N6-(1,2-Dicarboxyethyl)-AMP + GDP + 2 H+ + Phosphate | cytosol | 6.3.4.4 | WP_020538339.1 | -
ADSL1r: Adenylsuccinate lyase | N6-(1,2-Dicarboxyethyl)-AMP ⇌ AMP + Fumarate | cytosol | 4.3.2.2 | WP_020539371.1 | -
ADSL2r: Adenylosuccinate lyase | (S)-2-[5-Amino-1-(5-phospho-D-ribosyl)imidazole-4-carboxamido]succinate ⇌ 5-Amino-1-(5-Phospho-D-ribosyl)imidazole-4-carboxamide + Fumarate | cytosol | 4.3.2.2 | WP_020539371.1 | -
AICART: Phosphoribosylaminoimidazolecarboxamide formyltransferase | 10-Formyltetrahydrofolate + 5-Amino-1-(5-Phospho-D-ribosyl)imidazole-4-carboxamide ⇌ 5-Formamido-1-(5-phospho-D-ribosyl)imidazole-4-carboxamide + 5,6,7,8-Tetrahydrofolate | cytosol | 2.1.2.3 | WP_020538493.1 | -
IMPC: IMP cyclohydrolase | H2O + IMP ⇌ 5-Formamido-1-(5-phospho-D-ribosyl)imidazole-4-carboxamide | cytosol | 3.5.4.10 | WP_020538493.1 | -
GARFT: Phosphoribosylglycinamide formyltransferase | 10-Formyltetrahydrofolate + N1-(5-Phospho-D-ribosyl)glycinamide ⇌ N2-Formyl-N1-(5-phospho-D-ribosyl)glycinamide + H+ + 5,6,7,8-Tetrahydrofolate | cytosol | 2.1.2.2 | WP_020538537.1 | -
PRFGS: Phosphoribosylformylglycinamidine synthase | ATP + N2-Formyl-N1-(5-phospho-D-ribosyl)glycinamide + L-Glutamine + H2O → ADP + 2-(Formamido)-N1-(5-phospho-D-ribosyl)acetamidine + L-Glutamate + H+ + Phosphate | cytosol | 6.3.5.3 | WP_020536008.1 or WP_020539565.1 | -
PRAIS: Phosphoribosylaminoimidazole synthase | ATP + 2-(Formamido)-N1-(5-phospho-D-ribosyl)acetamidine → ADP + 5-amino-1-(5-phospho-D-ribosyl)imidazole + 2 H+ + Phosphate | cytosol | 6.3.3.1 | WP_020539337.1 | -
ASPCT: Aspartate carbamoyltransferase | L-Aspartate + Carbamoyl phosphate → N-Carbamoyl-L-aspartate + H+ + Phosphate | cytosol | 2.1.3.2 | WP_026211466.1 | -
DHORTS: Dihydroorotase | (S)-Dihydroorotate + H2O ⇌ N-Carbamoyl-L-aspartate + H+ | cytosol | 3.5.2.3 | WP_020534154.1 or WP_020538169.1 | -
CTPS2: CTP synthase (glutamine) | ATP + L-Glutamine + H2O + UTP → ADP + CTP + L-Glutamate + 2 H+ + Phosphate | cytosol | 6.3.4.2 | WP_020534297.1 | -
DHORD2: Dihydoorotic acid dehydrogenase (quinone8) | (S)-Dihydroorotate + Ubiquinone-8 → Orotate + Ubiquinol-8 | cytosol | - | WP_020536684.1 | -
ORPT: Orotate phosphoribosyltransferase | Orotidine 5'-phosphate + Diphosphate ⇌ Orotate + 5-Phospho-alpha-D-ribose 1-diphosphate | cytosol | 2.4.2.10 | WP_020534434.1 | -
GLUPRT: Glutamine phosphoribosyldiphosphate amidotransferase | L-Glutamine + H2O + 5-Phospho-alpha-D-ribose 1-diphosphate → L-Glutamate + Diphosphate + 5-Phospho-beta-D-ribosylamine | cytosol | 2.4.2.14 | WP_020536304.1 | -
PRAGSr: Phosphoribosylglycinamide synthase | ATP + Glycine + 5-Phospho-beta-D-ribosylamine ⇌ ADP + N1-(5-Phospho-D-ribosyl)glycinamide + H+ + Phosphate | cytosol | 6.3.4.13 | WP_020536042.1 | -
DHORD5: Dihydroorotic acid (menaquinone-8) | (S)-Dihydroorotate + Menaquinone 8 → Menaquinol 8 + Orotate | cytosol | - | WP_020536684.1 | -
DHORDi: Dihydoorotic acid dehydrogenase  irreversible | (S)-Dihydroorotate + O2 → Hydrogen peroxide + Orotate | cytosol | 1.3.99.11 | WP_020536684.1 | -
IMPD: IMP dehydrogenase | H2O + IMP + NAD+ → H+ + NADH + Xanthosine 5'-phosphate | cytosol | 1.1.1.205 | WP_020536026.1 or WP_020539374.1 | -
GMPS: GMP synthase | ATP + Ammonium + Xanthosine 5'-phosphate → AMP + GMP + 2 H+ + Diphosphate | cytosol | 6.3.5.2 | WP_020535722.1 | -
GMPS2: GMP synthase | ATP + L-Glutamine + H2O + Xanthosine 5'-phosphate → AMP + L-Glutamate + GMP + 2 H+ + Diphosphate | cytosol | 6.3.5.2 | WP_020535722.1 | -
OMPDC: Orotidine-5'-phosphate decarboxylase | H+ + Orotidine 5'-phosphate → CO2 + UMP | cytosol | 4.1.1.23 | WP_020539151.1 | -
PRASCSi: Phosphoribosylaminoimidazolesuccinocarboxamide synthase | 5-amino-1-(5-phospho-D-ribosyl)imidazole-4-carboxylate + L-Aspartate + ATP → (S)-2-[5-Amino-1-(5-phospho-D-ribosyl)imidazole-4-carboxamido]succinate + ADP + H+ + Phosphate | cytosol | 6.3.2.6 | WP_020537128.1 | -

Genes: WP_020539371.1, WP_020538339.1, WP_020538493.1, WP_026211466.1, WP_020534297.1, WP_020536684.1, WP_020534154.1, WP_020538169.1, WP_020538537.1, WP_020536304.1, WP_020535722.1, WP_020536026.1, WP_020539374.1, WP_020539151.1, WP_020534434.1, WP_020536042.1, WP_020539337.1, WP_020537128.1, WP_020536008.1, WP_020539565.1